A KEGG organism pathway
Organism: Sphingomonas abietis (Prokaryotes > Bacteria > Alphaproteobacteria > Sphingomonas)
Projected from a reference pathway through KEGG orthologs, so not all of it need apply to this organism.

## Reaction sequence 1 (genes listed for only part of it)
(1) GTP => 2,5-Diamino-6-(5-phospho-D-ribosylamino)pyrimidin-4(3H)-one. GTP + 4 H2O <=> Formate + 2,5-Diamino-6-(5-phospho-D-ribosylamino)pyrimidin-4(3H)-one + 2 Orthophosphate (R00425, EC 3.5.4.25). Catalysed by GTP cyclohydrolase II: ribA (PBT88_20960); 3,4-dihydroxy 2-butanone 4-phosphate synthase / GTP cyclohydrolase II: ribB (PBT88_00365).
(2) 2,5-Diamino-6-(5-phospho-D-ribosylamino)pyrimidin-4(3H)-one => 5-Amino-6-(5'-phosphoribosylamino)uracil. 2,5-Diamino-6-(5-phospho-D-ribosylamino)pyrimidin-4(3H)-one + H2O <=> 5-Amino-6-(5'-phosphoribosylamino)uracil + Ammonia (R03459, EC 3.5.4.26). Catalysed by diaminohydroxyphosphoribosylaminopyrimidine deaminase / 5-amino-6-(5-phosphoribosylamino)uracil reductase: ribD (PBT88_00375).
(3) 5-Amino-6-(5'-phosphoribosylamino)uracil => 5-Amino-6-(5'-phospho-D-ribitylamino)uracil. 5-Amino-6-(5'-phospho-D-ribitylamino)uracil + NADP+ <=> 5-Amino-6-(5'-phosphoribosylamino)uracil + NADPH + H+ (R03458, EC 1.1.1.193). Catalysed by diaminohydroxyphosphoribosylaminopyrimidine deaminase / 5-amino-6-(5-phosphoribosylamino)uracil reductase: ribD.
(4) 5-Amino-6-(5'-phospho-D-ribitylamino)uracil => 5-Amino-6-(1-D-ribitylamino)uracil. Reaction R07280. No gene is listed for this step.
(5) New starting compound: D-Ribulose 5-phosphate => L-3,4-Dihydroxybutan-2-one 4-phosphate. D-Ribulose 5-phosphate <=> L-3,4-Dihydroxybutan-2-one 4-phosphate + Formate (R07281, EC 4.1.99.12). Catalysed by 3,4-dihydroxy 2-butanone 4-phosphate synthase / GTP cyclohydrolase II: ribB.
(6) 5-Amino-6-(1-D-ribitylamino)uracil + L-3,4-Dihydroxybutan-2-one 4-phosphate => 6,7-Dimethyl-8-(D-ribityl)lumazine. 5-Amino-6-(1-D-ribitylamino)uracil + L-3,4-Dihydroxybutan-2-one 4-phosphate <=> 6,7-Dimethyl-8-(D-ribityl)lumazine + 2 H2O + Orthophosphate (R04457, EC 2.5.1.78). Catalysed by 6,7-dimethyl-8-ribityllumazine synthase: ribH (PBT88_00360).
(7) 6,7-Dimethyl-8-(D-ribityl)lumazine => Riboflavin. 2 6,7-Dimethyl-8-(D-ribityl)lumazine <=> Riboflavin + 5-Amino-6-(1-D-ribitylamino)uracil (R00066, EC 2.5.1.9). Catalysed by riboflavin synthase: PBT88_00370.
(8) Riboflavin => FMN. ATP + Riboflavin <=> ADP + FMN (R00549, EC 2.7.1.26). Catalysed by riboflavin kinase / FMN adenylyltransferase: PBT88_03045.
(9) FMN => FAD. ATP + FMN <=> Diphosphate + FAD (R00161, EC 2.7.7.2). Catalysed by riboflavin kinase / FMN adenylyltransferase: PBT88_03045.

## Further reactions
FMN => Riboflavin. FMN + H2O <=> Riboflavin + Orthophosphate (R00548, EC 3.1.3.2). Catalysed by 4-phytase / acid phosphatase: PBT88_01385, PBT88_10755; acid phosphatase (class A): PBT88_12860.
FMN => Reduced FMN. Reduced FMN + NADP+ <=> FMN + NADPH + H+ (R05706, EC 1.5.1.38). Catalysed by FMN reductase: PBT88_20905.
Dimethylallyl diphosphate => Dimethylallyl phosphate. Dimethylallyl diphosphate + H2O <=> Dimethylallyl phosphate + Orthophosphate (R12896, EC 3.6.1.-). Catalysed by ADP-ribose diphosphatase: PBT88_02450.

This pathway is Riboflavin metabolism - Sphingomonas abietis.
KEGG pathway sabi00740
Class: Metabolism > Metabolism of cofactors and vitamins
